# Measles - Capricornis sumatraensis (Sumatran serow)
KEGG pathway csum05162
Organism: Capricornis sumatraensis (Sumatran serow) (Eukaryotes > Animals > Mammals > Artiodactyla)
The steps and any description are KEGG's general ones. This genome's genes are matched to them by orthology.
Class: Human Diseases > Infectious disease: viral

Measles virus (MV) is highly contagious virus that leads infant death worldwide. Humans are the unique natural reservoir for this virus. MV infection is characterized by virus-induced immune suppression that can lead to increased susceptibility to secondary bacterial and viral infections. The P, V and C proteins act as virulence factors to suppress innate immune response in host by inhibiting signaling for both type I IFN induction and JAK/STAT-mediated interferon-stimulated gene (ISG) induction. Moreover,  H protein expressed on viral particles and binding to SLAM or CD46,  as well as N protein liberated from infected cells and interacting with Fc-gamma R, causes an inhibition of IL-12 synthesis in dendritic cells. IL-12 is a key cytokine inducing cellular immune responses to protect host from the harm caused by pathogenic infections.

Interactions and regulation (reference wiring, genes placed by orthology):
- Key: -> activation, -| inhibition, => induced expression, =| repressed expression, --- binding, -+- dissociation, ..> indirect effect, -/- lost interaction, ... state change.
- 138090305 [CD46]/138090306 [CD46]/138090308 [CD46] --- MSN
- RIGI -> MAVS
- MAVS -> TRAF3; CHUK/IKBKB/IKBKG
- TRAF3 -> the complex of IKBKE + TBK1
- the complex of IKBKE + TBK1 -> IRF3 (phosphorylation)
- IRF3 => 138080686 [IFNA] group (138080686 [IFNA], 138080888 [IFNA], 138080958 [IFNA], 138080975 [IFNA], 138080980 [IFNA]); 138081400 [IFNB]
- CHUK/IKBKB/IKBKG -> NFKBIB/NFKBIA
- IFIH1 -> MAVS
- NFKB1/RELA => 138080686 [IFNA] group; 138081400 [IFNB]
- TLR2/TLR4 -> MYD88
- MYD88 -> IRAK1/IRAK4
- IRAK1/IRAK4 -> TRAF6
- TRAF6 -> the complex of MAP3K7 + TAB2
- the complex of MAP3K7 + TAB2 -> CHUK/IKBKB/IKBKG (phosphorylation)
- the complex of MAP3K7 + TAB2 -> MAPK10/MAPK9/MAPK8 (indirect effect)
- MAPK10/MAPK9/MAPK8 -> JUN/FOS
- JUN/FOS => IL1A/IL1B; IL6; IL12A/IL12B
- TLR7/TLR9 -> MYD88
- IRAK1/IRAK4 -> IRF7
- IRF7 => 138080686 [IFNA] group; 138081400 [IFNB]
- 138080888 [IFNA] group (138080686 [IFNA], 138080888 [IFNA], 138080958 [IFNA], 138080975 [IFNA], 138080980 [IFNA], 138081400 [IFNB]) -> IFNAR1/IFNAR2
- IFNAR1/IFNAR2 --- JAK1/TYK2
- JAK1/TYK2 -> STAT1/STAT2 (phosphorylation)
- STAT1/STAT2 --- IRF9
- IRF9 => 138093561 [OAS]; ADAR; MX2/MX1; EIF2AK2
- RACK1 --- IFNAR1/IFNAR2; STAT1/STAT2
- TNFAIP3 -| TRAF6
- NFKB1/RELA => IL1A/IL1B; IL6; IL12A/IL12B
- EIF2AK2 phosphorylates EIF2S1
- FASLG -> FAS
- FAS -> FADD
- FADD -> CASP8
- CASP8 -> CASP3; BID
- BID -> BAX; BAK1
- RCHY1 -| TP53 (ubiquitination)
- TP73 => BBC3
- TRADD -> FADD
- BAD -| BCL2; BCL2L1/138075465 [BCL2L1]
- BCL2 -| BAX; BAK1
- 138075950 [CYC] -> CASP9
- CASP9 -> CASP3
- APAF1 -> CASP9
- CDKN1B -| the complex of CCND1 group (CCND1, CCND2, CCND3, CCNE2, CCNE1) + CDK4 group (CDK4, CDK6, CDK2, 138081396 [CDK4])
- IL2 -> IL2RA/IL2RB/IL2RG
- IL2RA/IL2RB/IL2RG --- JAK1/JAK3
- JAK1/JAK3 -> STAT3/STAT5B/138084286 [STAT5A] (phosphorylation)
- CD28 -> PIK3R3 group (PIK3R3, PIK3R2, PIK3R1, PIK3CB, PIK3CA, PIK3CD) (indirect effect)
- PIK3R3 group -> Phosphatidylinositol-3,4,5-trisphosphate
- Phosphatidylinositol-3,4,5-trisphosphate -> AKT3/AKT1/AKT2
- AKT3/AKT1/AKT2 -| GSK3B (phosphorylation)
- CBLB -| PIK3R3 group (ubiquitination)
- SLAMF1 -| IL12A/IL12B (repression)
- FCGR2B -| IL12A/IL12B (repression)

Genes:
- PIK3CB (138077632): phosphatidylinositol-4,5-bisphosphate 3-kinase catalytic subunit alpha/beta/delta [K00922; EC 2.7.1.153]
- PIK3CA (138078664): phosphatidylinositol-4,5-bisphosphate 3-kinase catalytic subunit alpha/beta/delta [K00922; EC 2.7.1.153]
- PIK3CD (138090579): phosphatidylinositol-4,5-bisphosphate 3-kinase catalytic subunit alpha/beta/delta [K00922; EC 2.7.1.153]
- APAF1 (138078458): apoptotic protease-activating factor [K02084]
- CDK4 (138077762): cyclin-dependent kinase 4 [K02089; EC 2.7.11.22]
- 138081396: cyclin-dependent kinase 4 [K02089; EC 2.7.11.22]
- CDK6 (138080151): cyclin-dependent kinase 6 [K02091; EC 2.7.11.22]
- BAD (138082916): Bcl-2-antagonist of cell death [K02158]
- BAX (138096329): apoptosis regulator BAX [K02159]
- BCL2 (138097671): apoptosis regulator Bcl-2 [K02161]
- CASP3 (138078050): caspase 3 [K02187; EC 3.4.22.56]
- CDK2 (138077816): cyclin-dependent kinase 2 [K02206; EC 2.7.11.22]
- FADD (138084104): FAS-associated death domain protein [K02373]
- NFKB1 (138082416): nuclear factor NF-kappa-B p105 subunit [K02580]
- NFKBIB (138096408): NF-kappa-B inhibitor beta [K02581]
- PIK3R3 (138072990): phosphoinositide-3-kinase regulatory subunit alpha/beta/delta [K02649]
- PIK3R2 (138085299): phosphoinositide-3-kinase regulatory subunit alpha/beta/delta [K02649]
- PIK3R1 (138094606): phosphoinositide-3-kinase regulatory subunit alpha/beta/delta [K02649]
- GSK3B (138083762): glycogen synthase kinase 3 beta [K03083; EC 2.7.11.26]
- CSNK2A1 (138091823): casein kinase II subunit alpha [K03097; EC 2.7.11.1]
- CSNK2A2 (138097143): casein kinase II subunit alpha [K03097; EC 2.7.11.1]
- CSNK2B (138098027): casein kinase II subunit beta [K03115]
- TRADD (138096638): tumor necrosis factor receptor type 1-associated DEATH domain protein [K03171]
- TRAF3 (138095161): TNF receptor-associated factor 3 [K03174]
- TRAF6 (138092692): TNF receptor-associated factor 6 [K03175; EC 2.3.2.27]
- EIF2S1 (138073107): translation initiation factor 2 subunit 1 [K03237]
- EIF3H (138088524): translation initiation factor 3 subunit H [K03247]
- 138069367: heat shock 70 kDa protein 1-like [K03283]
- HSPA6 (138073490): (RefSeq) heat shock 70 kDa protein 6 [K03283]
- HSPA8 (138092395): (RefSeq) heat shock cognate 71 kDa protein [K03283]
- HSPA1B (138097868): (RefSeq) heat shock 70 kDa protein 1B [K03283]
- 138097882: heat shock 70 kDa protein 1A [K03283]
- 138090305: membrane cofactor protein-like [K04007]
- 138090306: membrane cofactor protein-like [K04007]
- 138090308: membrane cofactor protein-like [K04007]
- FOS (138072770): proto-oncogene protein c-fos [K04379]
- IL1A (138086594): interleukin 1 alpha [K04383]
- FASLG (138090829): tumor necrosis factor ligand superfamily member 6 [K04389]
- FAS (138070526): tumor necrosis factor receptor superfamily member 6 [K04390]
- CASP8 (138075376): caspase 8 [K04398; EC 3.4.22.61]
- CASP9 (138090208): caspase 9 [K04399; EC 3.4.22.62]
- TAB2 (138089527): TAK1-binding protein 2 [K04404]
- MAP3K7 (138089456): mitogen-activated protein kinase kinase kinase 7 [K04427; EC 2.7.11.25]
- MAPK10 (138081771): mitogen-activated protein kinase 8/9/10 (c-Jun N-terminal kinase) [K04440; EC 2.7.11.24]
- MAPK9 (138085763): mitogen-activated protein kinase 8/9/10 (c-Jun N-terminal kinase) [K04440; EC 2.7.11.24]
- MAPK8 (138087827): mitogen-activated protein kinase 8/9/10 (c-Jun N-terminal kinase) [K04440; EC 2.7.11.24]
- JUN (138072648): transcription factor AP-1 [K04448]
- TP53 (138083162): tumor protein p53 [K04451]
- AKT3 (138090166): RAC serine/threonine-protein kinase [K04456; EC 2.7.11.1]
- AKT1 (138095368): RAC serine/threonine-protein kinase [K04456; EC 2.7.11.1]
- AKT2 (138095815): RAC serine/threonine-protein kinase [K04456; EC 2.7.11.1]
- CHUK (138070119): inhibitor of nuclear factor kappa-B kinase subunit alpha [K04467; EC 2.7.11.10]
- CCND1 (138082879): G1/S-specific cyclin-D1 [K04503]
- IL1B (138081260): interleukin 1 beta [K04519]
- 138075465: Bcl-2-like 1 (apoptosis regulator Bcl-X) [K04570]
- BCL2L1 (138091252): Bcl-2-like 1 (apoptosis regulator Bcl-X) [K04570]
- STAT3 (138082881): signal transducer and activator of transcription 3 [K04692]
- IRF9 (138071036): interferon regulatory factor 9 [K04693]
- BID (138078352): BH3 interacting domain death agonist [K04726]
- MYD88 (138087087): myeloid differentiation primary response protein MyD88 [K04729]
- IRAK1 (138070875): interleukin-1 receptor-associated kinase 1 [K04730; EC 2.7.11.1]
- IRAK4 (138078086): interleukin-1 receptor-associated kinase 4 [K04733; EC 2.7.11.1]
- NFKBIA (138095131): NF-kappa-B inhibitor alpha [K04734]
- RELA (138083029): transcription factor p65 [K04735]
- IL2RA (138091766): interleukin 2 receptor alpha [K05068]
- IL2RB (138078489): interleukin 2 receptor beta [K05069]
- IL2RG (138071343): interleukin 2 receptor gamma [K05070]
- IFNAR1 (138090357): interferon receptor 1 [K05130]
- IFNAR2 (138088819): interferon receptor 2 [K05131]
- TLR7 (138071194): toll-like receptor 7 [K05404]
- IL6 (138080389): interleukin 6 [K05405]
- IL12A (138085123): interleukin 12A [K05406]
- TBK1 (138077886): TANK-binding kinase 1 [K05410; EC 2.7.11.10]
- IRF3 (138095809): interferon regulatory factor 3 [K05411]
- 138080686: interferon alpha-2-like [K05414]
- 138080888: interferon alpha-2-like [K05414]
- 138080958: interferon alpha-H [K05414]
- 138080975: interferon alpha-1-like [K05414]
- 138080980: interferon alpha-B-like [K05414]
- 138081400: interferon beta-2-like [K05415]
- IL12B (138086135): interleukin 12B [K05425]
- IL2 (138093855): interleukin 2 [K05429]
- MSN (138071267): moesin [K05763]
- CD3D (138093162): T-cell surface glycoprotein CD3 delta chain [K06450]
- CD3E (138093145): T-cell surface glycoprotein CD3 epsilon chain [K06451]
- CD3G (138093059): T-cell surface glycoprotein CD3 gamma chain [K06452]
- CD28 (138076670): CD28 antigen [K06470]
- SLAMF1 (138073393): signaling lymphocytic activation molecule family member 1 [K06536]
- 138086025: C-type lectin domain family 4 member L/M [K06563]
- CDKN1B (138078462): cyclin-dependent kinase inhibitor 1B [K06624]
- CCNE2 (138088588): G1/S-specific cyclin-E1 [K06626]
- CCNE1 (138096666): G1/S-specific cyclin-E1 [K06626]
- IKBKB (138077783): inhibitor of nuclear factor kappa-B kinase subunit beta [K07209; EC 2.7.11.10]
- IKBKG (138071406): inhibitor of nuclear factor kappa-B kinase subunit gamma [K07210]
- IKBKE (138090566): inhibitor of nuclear factor kappa-B kinase subunit epsilon [K07211; EC 2.7.11.10]
- RAB9A (138071200): Ras-related protein Rab-9A [K07899]
- RAB9B (138071518): Ras-related protein Rab-9B [K07900]
- 138075950: cytochrome c 2 [K08738]
- IRF7 (138083986): interferon regulatory factor 7 [K09447]
- BBC3 (138096458): Bcl-2-binding component 3 [K10132]
- RCHY1 (138082104): RING finger and CHY zinc finger domain-containing protein 1 [K10144; EC 2.3.2.27]
- TP73 (138090119): tumor protein p73 [K10148]
- CCND2 (138077929): G1/S-specific cyclin-D2 [K10151]
- CCND3 (138069743): G1/S-specific cyclin-D3 [K10152]
- TLR2 (138093606): toll-like receptor 2 [K10159]
- TLR4 (138080988): toll-like receptor 4 [K10160]
- TLR9 (138087517): toll-like receptor 9 [K10161]
- JAK1 (138072824): Janus kinase 1 [K11217; EC 2.7.10.2]
- JAK3 (138085561): Janus kinase 3 [K11218; EC 2.7.10.2]
- TYK2 (138086430): non-receptor tyrosine-protein kinase TYK2 [K11219; EC 2.7.10.2]
- STAT1 (138075586): signal transducer and activator of transcription 1 [K11220]
- STAT2 (138077620): signal transducer and activator of transcription 2 [K11221]
- 138084286: signal transducer and activator of transcription 5A [K11223]
- STAT5B (138083757): signal transducer and activator of transcription 5B [K11224]
- TNFAIP3 (138089644): tumor necrosis factor, alpha-induced protein 3 [K11859; EC 3.4.19.12]
- FCGR2B (138074115): low affinity immunoglobulin gamma Fc receptor II-b [K12560]
- RIGI (138080852): ATP-dependent RNA helicase DDX58 [K12646; EC 5.6.2.6]
- IFIH1 (138075599): interferon-induced helicase C domain-containing protein 1 [K12647; EC 5.6.2.6]
- MAVS (138091505): mitochondrial antiviral-signaling protein [K12648]
- ADAR (138071397): double-stranded RNA-specific adenosine deaminase [K12968; EC 3.5.4.37]
- BAK1 (138069441): Bcl-2 homologous antagonist/killer [K14021]
- 138093561: 2'-5'-oligoadenylate synthetase [K14216; EC 2.7.7.84]
- RACK1 (138085256): guanine nucleotide-binding protein subunit beta-2-like 1 protein [K14753]
- MX2 (138079758): interferon-induced GTP-binding protein Mx [K14754]
- MX1 (138079775): interferon-induced GTP-binding protein Mx [K14754]
- EIF2AK2 (138080063): eukaryotic translation initiation factor 2-alpha kinase 2 [K16195; EC 2.7.11.1]
- CBLB (138093889): E3 ubiquitin-protein ligase CBL-B [K22517; EC 2.3.2.27]
